Pathway: Gastric acid secretion - Petaurus breviceps papuanus (sugar glider)
KEGG pathway pbrv04971
Organism: Petaurus breviceps papuanus (sugar glider) (Eukaryotes > Animals > Mammals > other Metatheria)
Derived from the reference map by orthology, which does not show that the pathway is active here.
Class: Organismal Systems > Digestive system

[Interactions and regulation (reference wiring, genes placed by orthology)]
Acetylcholine activates CHRM3.
CHRM3 activates 138175163 [GNAQ].
138175163 [GNAQ] activates PLCB4 group (PLCB4, PLCB1, PLCB3, PLCB2, 138164108 [PLCB]).
PLCB4 group activates D-myo-Inositol 1,4,5-trisphosphate.
D-myo-Inositol 1,4,5-trisphosphate activates ITPR1/ITPR3/138175799 [ITPR2].
Diacylglycerol activates PLCB4 group and PRKCA/PRKCB/PRKCG.
PRKCA/PRKCB/PRKCG activates EZR by phosphorylation.
EZR binds 138164246 [ACTB_G1]/138167851 [ACTB_G1]/138168839 [ACTB_G1].
GAST activates CCKBR.
CCKBR activates 138175163 [GNAQ].
Calcium cation activates CALM2 group (CALM2, CALML6, CALM1, CALM3, CALML4, 138165891 [CALM], 138169057 [CALM]).
CALM2 group activates CAMK2G group (CAMK2G, CAMK2B, CAMK2D, CAMK2A) and MYLK group (MYLK, MYLK2, MYLK3, MYLK4).
SST activates SSTR2.
SSTR2 activates GNAI3 group (GNAI3, GNAI2, 138175881 [GNAI], 138176031 [GNAI]).
GNAI3 group inhibits ADCY1 group (ADCY1, ADCY2, ADCY3, ADCY4, ADCY5, ADCY7, ADCY8, ADCY9).
ADCY1 group activates 3',5'-Cyclic AMP.
3',5'-Cyclic AMP activates PRKACA/PRKACB.
3',5'-Cyclic AMP indirectly activates KCNE2 and KCNJ1 group (KCNJ1, KCNJ2, KCNJ10, KCNJ16).
PRKACA/PRKACB activates EZR by phosphorylation.
Histamine activates HRH2.
HRH2 activates GNAS.
GNAS activates ADCY1 group.

[Genes]
MYLK (138143712): (RefSeq) myosin light chain kinase, smooth muscle isoform X1 [K00907; EC 2.7.11.18]
MYLK2 (138150449): (RefSeq) myosin light chain kinase 2, skeletal\/cardiac muscle [K00907; EC 2.7.11.18]
MYLK3 (138157095): (RefSeq) myosin light chain kinase 3 [K00907; EC 2.7.11.18]
MYLK4 (138173566): (RefSeq) myosin light chain kinase family member 4 isoform X1 [K00907; EC 2.7.11.18]
ATP1A2 (138141977): sodium/potassium-transporting ATPase subunit alpha [K01539; EC 7.2.2.13]
138141978: sodium/potassium-transporting ATPase subunit alpha [K01539; EC 7.2.2.13]
ATP1A3 (138161887): sodium/potassium-transporting ATPase subunit alpha [K01539; EC 7.2.2.13]
ATP1A1 (138162812): sodium/potassium-transporting ATPase subunit alpha [K01539; EC 7.2.2.13]
ATP1B1 (138166251): sodium/potassium-transporting ATPase subunit beta [K01540]
ATP1B4 (138172391): sodium/potassium-transporting ATPase subunit beta [K01540]
ATP1B2 (138173978): sodium/potassium-transporting ATPase subunit beta [K01540]
ATP1B3 (138174374): sodium/potassium-transporting ATPase subunit beta [K01540]
ATP4B (138165753): H+/K+-exchanging ATPase subunit beta [K01543; EC 7.2.2.19]
CALM2 (138148815): calmodulin [K02183]
CALML6 (138153900): calmodulin [K02183]
CALM1 (138159680): calmodulin [K02183]
CALM3 (138161973): calmodulin [K02183]
138165891: calmodulin [K02183]
138169057: calmodulin [K02183]
CALML4 (138169090): calmodulin [K02183]
PRKCA (138152611): (RefSeq) protein kinase C alpha type isoform X1 [K02677; EC 2.7.11.13]
CHRM3 (138143254): muscarinic acetylcholine receptor M3 [K04131]
HRH2 (138172603): histamine receptor H2 [K04150]
CCKBR (138176925): cholecystokinin B receptor [K04195]
SSTR2 (138152568): somatostatin receptor 2 [K04218]
PRKACA (138157385): (RefSeq) cAMP-dependent protein kinase catalytic subunit alpha isoform X1 [K04345; EC 2.7.11.11]
PRKACB (138166178): (RefSeq) cAMP-dependent protein kinase catalytic subunit beta isoform X1 [K04345; EC 2.7.11.11]
CAMK2G (138146407): (RefSeq) calcium\/calmodulin-dependent protein kinase type II subunit gamma isoform X1 [K04515; EC 2.7.11.17]
CAMK2B (138148979): (RefSeq) calcium\/calmodulin-dependent protein kinase type II subunit beta [K04515; EC 2.7.11.17]
CAMK2D (138166947): (RefSeq) calcium\/calmodulin-dependent protein kinase type II subunit delta isoform X1 [K04515; EC 2.7.11.17]
CAMK2A (138172775): (RefSeq) calcium\/calmodulin-dependent protein kinase type II subunit alpha isoform X1 [K04515; EC 2.7.11.17]
GNAI3 (138162902): guanine nucleotide-binding protein G(i) subunit alpha [K04630]
GNAI2 (138167068): guanine nucleotide-binding protein G(i) subunit alpha [K04630]
138175881: guanine nucleotide-binding protein G(i) subunit alpha [K04630]
138176031: guanine nucleotide-binding protein G(i) subunit alpha [K04630]
GNAS (138149458): guanine nucleotide-binding protein G(s) subunit alpha [K04632]
138175163: guanine nucleotide-binding protein G(q) subunit alpha [K04634]
KCNE2 (138151343): potassium voltage-gated channel Isk-related subfamily E member 2 [K04896]
KCNK2 (138144652): potassium channel subfamily K member 2 [K04913]
KCNK10 (138164492): potassium channel subfamily K member 10 [K04920]
ITPR1 (138158103): inositol 1,4,5-triphosphate receptor type 1 [K04958]
138175799: inositol 1,4,5-trisphosphate-gated calcium channel ITPR2 isoform X1 [K04959]
ITPR3 (138150079): inositol 1,4,5-triphosphate receptor type 3 [K04960]
KCNJ1 (138154880): potassium inwardly-rectifying channel subfamily J member 1 [K04995]
KCNJ2 (138152584): potassium inwardly-rectifying channel subfamily J member 2 [K04996]
KCNJ10 (138141974): potassium inwardly-rectifying channel subfamily J member 10 [K05003]
KCNJ16 (138152585): potassium inwardly-rectifying channel subfamily J member 16 [K05009]
CFTR (138176226): cystic fibrosis transmembrane conductance regulator [K05031; EC 5.6.1.6]
SST (138157830): somatostatin [K05237]
138164246: actin, cytoplasmic 2-like [K05692]
138167851: LOW QUALITY PROTEIN: actin, cytoplasmic 1-like [K05692]
138168839: actin, cytoplasmic 2-like [K05692]
SLC9A1 (138154479): solute carrier family 9 (sodium/hydrogen exchanger), member 1 [K05742]
PLCB4 (138144117): phosphatidylinositol phospholipase C, beta [K05858; EC 3.1.4.11]
PLCB1 (138144134): phosphatidylinositol phospholipase C, beta [K05858; EC 3.1.4.11]
PLCB3 (138144804): phosphatidylinositol phospholipase C, beta [K05858; EC 3.1.4.11]
138164108: phosphatidylinositol phospholipase C, beta [K05858; EC 3.1.4.11]
PLCB2 (138175384): phosphatidylinositol phospholipase C, beta [K05858; EC 3.1.4.11]
EZR (138147776): ezrin [K08007]
ADCY1 (138166976): adenylate cyclase 1 [K08041; EC 4.6.1.1]
ADCY2 (138152866): adenylate cyclase 2 [K08042; EC 4.6.1.1]
ADCY3 (138149093): adenylate cyclase 3 [K08043; EC 4.6.1.1]
ADCY4 (138168944): adenylate cyclase 4 [K08044; EC 4.6.1.1]
ADCY5 (138143711): adenylate cyclase 5 [K08045; EC 4.6.1.1]
ADCY7 (138157069): adenylate cyclase 7 [K08047; EC 4.6.1.1]
ADCY8 (138156031): adenylate cyclase 8 [K08048; EC 4.6.1.1]
ADCY9 (138175939): adenylate cyclase 9 [K08049; EC 4.6.1.1]
GAST (138145998): gastrin [K13768]
SLC4A2 (138157960): solute carrier family 4 (anion exchanger), member 2 [K13855]
SLC9A4 (138166437): solute carrier family 9 (sodium/hydrogen exchanger), member 4 [K13961]
SLC26A7 (138160128): solute carrier family 26 (anion exchange transporter), member 7 [K13962]
138170712: carbonic anhydrase 2 [K18245; EC 4.2.1.1]
PRKCB (138175800): (RefSeq) protein kinase C beta type isoform X1 [K19662; EC 2.7.11.13]
PRKCG (138173391): (RefSeq) protein kinase C gamma type [K19663; EC 2.7.11.13]
